Organism: Acer truncatum
Source: MapMan bin assignment (PLAZA 5.0)

Genes assigned to this bin (3):
- Atru.chr13.986
- Atru.chr3.2950
- Atru.chr3.2959

MapMan bin: Solute transport > carrier-mediated transport > DMT superfamily > glutathione transporter (CLT)
Identifier: 24.2.1.3
Parent bin: Solute transport > carrier-mediated transport > DMT superfamily
